EMBL GEMs Actinomadura hibisca NBRC 15177, a genome-scale metabolic model of Actinomadura hibisca NBRC 15177: subsystems with one or two reactions
The model file names no subsystems; reactions are grouped by the subsystem or pathway that their identifiers have in BiGG, VMH, KEGG or MetaCyc, so a group may be only a fragment of its pathway.

Ubiquinone and other terpenoid-quinone biosynthesis
1. 2 succinyl 6 hydroxy 2 4 cyclohexadiene 1 carboxylate synthase (2S6HCCi), EC 2.2.1.9, 2.5.1.64, 4.1.1.71
   2-Oxoglutarate + H+ + Isochorismate => 2-Succinyl-6-hydroxy-2,4-cyclohexadiene-1-carboxylate + CO2 + Pyruvate  (cytosol)
   Genes: WP_067472093.1

Benzoate degradation
1. 3-oxoadipyl-CoA thiolase (3OXCOAT), EC 2.3.1.174
   Coenzyme A + 3-Oxoadipyl-CoA => Acetyl-CoA + Succinyl-CoA  (cytosol)
   Genes: WP_067484413.1 or WP_067486313.1

Urea cycle and metabolism of amino groups
1. 4-Aminobutyraldehyde:NAD+ oxidoreductase (4ABUTD), EC 1.2.1.3
   4-Aminobutanal + H2O + Nicotinamide adenine dinucleotide phosphate => 4-Aminobutanoate + 2 H+ + Nicotinamide adenine dinucleotide phosphate - reduced  (cytosol)
   Genes: WP_067484465.1

Aminosugars metabolism
1. Phosphoacetylglucosamine mutase (ACGAMPM), EC 5.4.2.3
   N-Acetyl-D-glucosamine 6-phosphate <=> N-Acetyl-D-glucosamine 1-phosphate  (cytosol)
   Genes: WP_067486814.1

Vitamins & Cofactor Biosynthesis
1. [acyl-carrier-protein] phosphodiesterase (ACPpds), EC 3.1.4.14
   Acyl carrier protein + H2O => Apoprotein + H+ + Pantetheine 4'-phosphate  (cytosol)
   Genes: WP_067473600.1

Pyruvate Met
1. Acylphosphatase (2) (ACYP_2), EC 3.6.1.7
   Acetyl phosphate + H2O => Acetate + H+ + Phosphate  (cytosol)
   Genes: WP_067481730.1

Nucleotides
1. Adenylate kinase (d form) (ADKd)
   DAMP + DATP <=> 2 DADP  (cytosol)
   Genes: WP_067487203.1
2. Sulfate adenylyltransferase (SADT), EC 2.7.7.4
   ATP + H+ + Sulfate => Adenosine 5'-phosphosulfate + Diphosphate  (cytosol)
   Genes: WP_067483452.1 and WP_067483454.1

Purine synthesis
1. Adenosine kinase (ADNK3)
   Adenosine + GTP => AMP + GDP + H+  (cytosol)
   Genes: WP_067478447.1
2. Adenosine kinase (ADNK4)
   Adenosine + DGTP => AMP + DGDP + H+  (cytosol)
   Genes: WP_067478447.1

Transport of unknown mechanism
1. Acetamide transport, extracellular (ADtr)
   Acetamide [extracellular space] <=> Acetamide [cytosol]

Coenzymes and prosthetic groups
1. 4 amino 5 hydroxymethyl 2 methylpyrimidine synthetase (AHMMPS_1)
   5-amino-1-(5-phospho-D-ribosyl)imidazole + H2O => 4-Amino-5-hydroxymethyl-2-methylpyrimidine + Glycolaldehyde + 0.5 O2 + Phosphate  (cytosol)
   Genes: WP_067471874.1

IMP Biosynthesis
1. Phosphoribosylaminoimidazole carboxylase (AIRCr), EC 4.1.1.21
   5-amino-1-(5-phospho-D-ribosyl)imidazole + CO2 <=> 5-amino-1-(5-phospho-D-ribosyl)imidazole-4-carboxylate + H+  (cytosol)
   Genes: WP_067491530.1 or (WP_067487079.1 and WP_083983936.1) or (WP_067491530.1 and WP_083983936.1)

Glycerolipid metabolism
1. Alcohol dehydrogenase  glycerol  NADP (ALCD19y), EC 1.1.1.72
   D-Glyceraldehyde + H+ + Nicotinamide adenine dinucleotide phosphate - reduced => Glycerol + Nicotinamide adenine dinucleotide phosphate  (cytosol)
   Genes: WP_067476466.1 or WP_067490072.1
2. D-Glyceraldehyde dehydrogenase (GLYALDDr), EC 1.2.1.3
   D-Glyceraldehyde + H2O + Nicotinamide adenine dinucleotide => (R)-Glycerate + 2 H+ + Nicotinamide adenine dinucleotide - reduced  (cytosol)
   Genes: WP_067480577.1 or WP_067484465.1 or WP_067491865.1

Tryptophan metabolism
1. Aldehyde dehydrogenase (indole-3-acetaldehyde, NAD) (ALDD20x), EC 1.2.1.3
   H2O + Nicotinamide adenine dinucleotide + Indole 3 acetaldehyde => 2 H+ + Nicotinamide adenine dinucleotide - reduced + Indole 3 acetate  (cytosol)
   Genes: WP_067480577.1
2. Tryptophan transaminase (TRPTA), EC 2.6.1.27
   2-Oxoglutarate + L-Tryptophan <=> L-Glutamate + Indolepyruvate  (cytosol)
   Genes: WP_067473036.1 or WP_067488001.1 or WP_083983635.1

Other Amino Acid Metabolism
1. Amidase (AMID4), EC 3.5.1.4
   H2O + Acetamide => Acetate + Ammonium  (cytosol)
   Genes: WP_083983240.1
2. Choline dehydrogenase (CHOLD), EC 1.1.1.1
   Choline + Nicotinamide adenine dinucleotide => Betaine aldehyde + H+ + Nicotinamide adenine dinucleotide - reduced  (cytosol)
   Genes: WP_067491623.1 or WP_083983973.1

Ubiquinone Biosynthesis
1. S-adenosylmethione:2-demthylmenaquinone methyltransferase (menaquinone 8) (AMMQT8)
   2-Demethylmenaquinone 8 + S-Adenosyl-L-methionine + H+ => S-Adenosyl-L-homocysteine + Menaquinol 8  (cytosol)
   Genes: WP_067490851.1

ATP-driven transport
1. L-arginine transport via ABC system (ARGabc), EC 3.6.3.21
   ATP [cytosol] + H2O [cytosol] + L-Arginine [extracellular space] => ADP [cytosol] + L-Arginine [cytosol] + H+ [cytosol] + Phosphate [cytosol]
   Genes: WP_067476030.1 and WP_067478553.1 and WP_067490335.1
2. L-threonine transport via ABC system (THRabc)
   ATP [cytosol] + H2O [cytosol] + L-Threonine [extracellular space] => ADP [cytosol] + H+ [cytosol] + Phosphate [cytosol] + L-Threonine [cytosol]
   Genes: WP_067475978.1 and WP_067476861.1 and WP_067476864.1 and WP_067476868.1 and WP_067479606.1

Urea cycle/amino group metabolism
1. Arginase (ARGN), EC 3.5.3.1
   L-Arginine + H2O => Ornithine + Urea  (cytosol)
   Genes: WP_083982240.1

Alanine, aspartate and glutamate metabolism
1. Aspartate 4-decarboxylase (ASP4DC), EC 4.1.1.12
   L-Aspartate + H+ => L-Alanine + CO2  (cytosol)
   Genes: WP_067471401.1

Alternate Carbon and Nitrogen source, Amines and Polyamines Metabolism
1. Betaine-aldehyde dehydrogenase (BETALDHy), EC 1.2.1.8
   Betaine aldehyde + H2O + Nicotinamide adenine dinucleotide phosphate => Glycine betaine + 2 H+ + Nicotinamide adenine dinucleotide phosphate - reduced  (cytosol)
   Genes: WP_067484465.1 or WP_067491863.1
2. CHOLINE-SULFATASE-RXN (CHOLSH), EC 3.1.6.6
   H2O + Choline sulfate => Choline + H+ + Sulfate  (cytosol)
   Genes: WP_067484463.1

Glycerolipid Synthesis
1. CDAPPA HP (CDAPPA_HP), EC 3.6.1.26
   H2O + CDP-Diacylglycerol Hp specific => CMP + 2 H+ + Phosphatidic acid Hp specific  (cytosol)
2. DASYN HP (DASYN_HP), EC 2.7.7.41
   CTP + H+ + Phosphatidic acid Hp specific <=> Diphosphate + CDP-Diacylglycerol Hp specific  (cytosol)
   Genes: WP_083983394.1

Transport, ABC system
1. Choline sulfate ABC transporter (CHOLSabc)
   ATP [cytosol] + H2O [cytosol] + Choline sulfate [periplasm] => ADP [cytosol] + H+ [cytosol] + Phosphate [cytosol] + Choline sulfate [cytosol]
   Genes: WP_067472244.1 and WP_067472251.1 and WP_083982129.1

Pyrimidine metabolism
1. DCTP deaminase (DCTPD2), EC 3.5.4.13
   CTP + H+ + H2O => Ammonium + UTP  (cytosol)
   Genes: WP_067486326.1
2. Thymidylate synthase (FAD dependent) (TMDS3), EC 2.1.1.148
   DUMP + H+ + 5,10-Methylenetetrahydrofolate + Nicotinamide adenine dinucleotide phosphate - reduced => DTMP + Nicotinamide adenine dinucleotide phosphate + 5,6,7,8-Tetrahydrofolate  (cytosol)
   Genes: WP_067471541.1

Folate biosynthesis
1. Dihydroneopterin aldolase (DHNPA_1)
   Dihydroneopterin => Glycolaldehyde + 2 Amino 4 hydroxy 6 hydroxymethyl 7 8 dihydropteridine  (cytosol)
   Genes: WP_083983048.1

UTP/CTP de novo Synthesis
1. DHORD3, EC 1.3.3.1
   (S)-Dihydroorotate + Menaquinone 6 <=> Orotate + Menaquinol 6  (cytosol)
   Genes: WP_067484953.1

Phenylacetyl-CoA pathway
1. 1,2-Dihydroxy-1,2-dihydrophenylacetyl-CoA Hydratase/Isomerase/Ketothiolase complex (DHPACCOAHIT)
   Coenzyme A + 2 H2O + 1,2-Dihydroxy-1,2-dihydrophenylacetyl-CoA => (3S)-3-Hydroxyadipyl-CoA + Acetyl-CoA + H+ + H2  (cytosol)
   Genes: (WP_067476252.1 and WP_067482784.1 and WP_067484413.1) or (WP_067476252.1 and WP_067484413.1 and WP_067491810.1)

Methane metabolism
1. Formate dehydrogenase (FDH), EC 1.2.1.2
   Formate + Nicotinamide adenine dinucleotide => CO2 + Nicotinamide adenine dinucleotide - reduced  (cytosol)
   Genes: WP_067488236.1 and WP_067488298.1

Wood Ljungadhl Pathway
1. Formate Dehydrogenase(Ferredoxin dependent) (FDH7)
   CO2 + H+ + Ferredoxin (reduced form 4:2) => Formate + Ferredoxin (oxidized form 4:2)  (cytosol)
   Genes: WP_083983410.1

Respiratory chain
1. FRDO, EC 1.18.1.2
   Nicotinamide adenine dinucleotide phosphate + Reduced ferredoxin <=> H+ + Nicotinamide adenine dinucleotide phosphate - reduced + Oxidized ferredoxin  (cytosol)
   Genes: WP_067489033.1 and WP_067489035.1

One carbon pool by folate
1. Glycine cleavage complex (GCCb), EC 2.1.2.10
   5,6,7,8-Tetrahydrofolate + S Aminomethyldihydrolipoylprotein => 5,10-Methylenetetrahydrofolate + Ammonium + Dihydrolipolprotein  (cytosol)
   Genes: WP_067488107.1 or (WP_067488105.1 and WP_067488107.1)

Glucan Metabolism
1. Glucan hydrolysis by beta-1,4- and beta-1,3 glucosidase (GLS)
   3 H2O + Beta-1,3/1,4-glucan (Barley, n=4, Glc beta1->3,4 Glc) => 4 D-Glucose  (cytosol)
   Genes: WP_067481407.1 or WP_083983234.1
2. Glucan hydrolysis by beta-1,4- and beta-1,3 glucosidase (GLS2)
   5 H2O + Beta-1,3/1,4-glucan (Barley, n=6, Glc beta1->3,4 Glc) => 6 D-Glucose  (cytosol)
   Genes: WP_067481407.1 or WP_083983234.1

Glyoxylate and dicarboxylate metabolism
1. Glycolate oxidase (GLYCTO1), EC 1.1.3.15
   Glycolate + O2 => Glyoxylate + Hydrogen peroxide  (cytosol)
   Genes: WP_067474661.1 or WP_067482117.1 or (WP_067479889.1 and WP_067479890.1 and WP_067479892.1)
2. Glyoxylate oxidase (GLXO1)
   Glyoxylate + H2O + Nicotinamide adenine dinucleotide => 2 H+ + Nicotinamide adenine dinucleotide - reduced + Oxalate  (cytosol)
   Genes: WP_067484465.1 or WP_067491865.1

Glutathione metabolism
1. Glutathione peridoxase (GTHPi), EC 1.11.1.9
   2 Reduced glutathione + Hydrogen peroxide => Oxidized glutathione + 2 H2O  (cytosol)
   Genes: WP_067482027.1

Putative Transporters
1. 3-hydroxycinnamic acid transport via proton symport, reversible (HCINNMt2r)
   3-hydroxycinnamic acid [extracellular space] + H+ [extracellular space] <=> 3-hydroxycinnamic acid [cytosol] + H+ [cytosol]
   Genes: WP_067489748.1
2. 3-(3-hydroxyphenyl)propionate transport via proton symport, reversible (HPPPNt2r)
   3-(3-hydroxy-phenyl)propionate [extracellular space] + H+ [extracellular space] <=> 3-(3-hydroxy-phenyl)propionate [cytosol] + H+ [cytosol]
   Genes: WP_067489748.1

Terpenoid backbone biosynthesis
1. Hydroxymethylglutaryl-CoA lyase (HMGL), EC 4.1.3.4
   Hydroxymethylglutaryl CoA => Acetoacetate + Acetyl-CoA  (cytosol)
   Genes: WP_067480783.1

Citrate cycle (TCA cycle)
1. Isocitrate dehydrogenase (NAD) (ICDHx), EC 1.1.1.41
   Isocitrate + Nicotinamide adenine dinucleotide <=> 2-Oxoglutarate + CO2 + Nicotinamide adenine dinucleotide - reduced  (cytosol)
   Genes: WP_067475036.1

Channel-type facilitator
1. Potassium transport out via proton antiport (Kt3r)
   Potassium [cytosol] + H+ [extracellular space] => H+ [cytosol] + Potassium [extracellular space]
   Genes: WP_067476170.1 or WP_067476177.1 or WP_067476182.1 or WP_067476190.1 or WP_083982109.1
2. Nitrite transport, extracellular (NARK)
   Nitrite [cytosol] => Nitrite [extracellular space]
   Genes: WP_067472046.1

Laminarine Metabolism
1. Laminaribiase (LMN2)
   H2O + Laminaribiose => 2 D-Glucose  (cytosol)
   Genes: WP_067481407.1
2. Laminarinase (extracellular) (LMNe)
   14 H2O + Laminarin (n=30 repeat units, beta -1,3 glc) => 15 Laminaribiose  (extracellular space)
   Genes: WP_083983234.1

Photosynthesis
1. Mehler reaction (MEHLER), EC 1.6.3.2
   H+ + Nicotinamide adenine dinucleotide phosphate - reduced + 0.5 O2 => H2O + Nicotinamide adenine dinucleotide phosphate  (cytosol)
   Genes: WP_067481855.1 or WP_067482970.1

Inositol phosphate metabolism
1. Myo Inositol 1 phosphate synthase (MI1PS), EC 5.5.1.4
   D-Glucose 6-phosphate => 1D-myo-Inositol 1-phosphate  (cytosol)
   Genes: WP_067474115.1 or WP_067486888.1

1 2 Propanediol Catabolism
1. Methylmalonate-semialdehyde dehydrogenase (propanol) (MMSAD2), EC 1.2.1.87
   Coenzyme A + Nicotinamide adenine dinucleotide + Propanal <=> H+ + Nicotinamide adenine dinucleotide - reduced + Propanoyl-CoA  (cytosol)
   Genes: WP_067479409.1

Inositol Metabolism
1. Methylmalonate-semialdehyde dehydrogenase (malonic semialdehyde) (MMSAD3), EC 1.2.1.27
   Coenzyme A + Malonate semialdehyde + Nicotinamide adenine dinucleotide => Acetyl-CoA + CO2 + Nicotinamide adenine dinucleotide - reduced  (cytosol)
   Genes: WP_067479409.1 or WP_067482277.1

Sugar Metabolism
1. MOTS
   Maltoheptaose => Maltooligosyltrehalose  (cytosol)
   Genes: WP_067491526.1
2. MOTH
   H2O + Maltooligosyltrehalose => Maltopentaose + Trehalose  (cytosol)
   Genes: WP_067491527.1

Energy Metabolism
1. NADH dehydrogenase (NADHDH)
   3 H+ [cytosol] + Nicotinamide adenine dinucleotide - reduced [cytosol] + Ubiquinone [cytosol] => Nicotinamide adenine dinucleotide [cytosol] + 2 H+ [extracellular space] + Ubiquinol [cytosol]
   Genes: WP_067478373.1
2. Succinate dehydrogenase cytochrome b (SUCD3)
   Flavin adenine dinucleotide reduced + Ubiquinone => Flavin adenine dinucleotide oxidized + Ubiquinol  (cytosol)
   Genes: WP_067484821.1

NAD Metabolism
1. Nicotinate-mononucleotide adenylyltransferase (NADS2), EC 6.3.5.1
   ATP + Deamino-NAD+ + L-Glutamine + H2O => AMP + L-Glutamate + H+ + Nicotinamide adenine dinucleotide + Diphosphate  (cytosol)
   Genes: WP_067478562.1
2. Nicotinamide ribonucleotide phosphohydrolase (NMNHYD), EC 3.1.3.5
   H2O + NMN => Phosphate + N Ribosylnicotinamide C11H15N2O5  (cytosol)

Nicotinate and nicotinamide metabolism
1. NAPRTase (NAPRT), EC 2.4.2.11
   H+ + Nicotinate + 5-Phospho-alpha-D-ribose 1-diphosphate => Nicotinate D-ribonucleotide + Diphosphate  (cytosol)
   Genes: WP_083983353.1

Other
1. Ammomnium proton dissociation (NH3c)
   H+ + Ammonia <=> Ammonium  (cytosol)
   Genes: none (spontaneous)

Biomass and maintenance functions
1. Nucleoside-triphosphatase (ATP) (NTP1), EC 3.6.4.9
   ATP + H2O => ADP + H+ + Phosphate  (cytosol)
   Genes: WP_067472987.1 or WP_067486257.1 or WP_067490328.1 or WP_083982132.1
2. ATP maintenance requirement (ATPM), EC 3.6.1.15, 3.6.1.3, 3.6.1.5
   ATP + H2O => ADP + H+ + Phosphate  (cytosol)
   Genes: none (spontaneous)

Nitrite metabolism
1. NTRARz
   Nitrate + Reduced thioredoxin => H2O + Nitrite + Oxidized thioredoxin  (cytosol)
   Genes: WP_067489240.1

Gluconeogenesis
1. Pyruvate dehydrogenase (lipoamide) (PDHa), EC 1.2.4.1
   H+ + Pyruvate + Lipoamide => CO2 + S-Acetyldihydrolipoamide  (cytosol)
   Genes: WP_067490089.1 or (WP_067476275.1 and WP_067485055.1)
2. Pyruvate dehydrogenase (dihydrolipoamide) reversible (PDHbr), EC 2.3.1.12
   Coenzyme A + S-Acetyldihydrolipoamide <=> Acetyl-CoA + Dihydrolipoamide  (cytosol)
   Genes: WP_067476285.1

Phenylalanine metabolism
1. Phenylacetyl-CoA oxygenase/reductase (PHACOAOR)
   H2 + O2 + Phenylacetyl-CoA => 1,2-Dihydroxy-1,2-dihydrophenylacetyl-CoA  (cytosol)
   Genes: WP_067476255.1 and WP_067476266.1 and WP_067476268.1 and WP_067476270.1 and WP_067476271.1

Respiration
1. Polyphosphate kinase (PPK2r)
   ATP + Diphosphate => ADP + Inorganic triphosphate  (cytosol)
   Genes: WP_067490583.1 or WP_083983467.1
2. Polyphosphate kinase (PPKr)
   ATP + Phosphate => ADP + Diphosphate  (cytosol)
   Genes: WP_083983467.1

CoA Biosynthesis
1. 4'-Phosphopantothenate:L-cysteine ligase (PPNCL3), EC 6.3.2.5
   D-4'-Phosphopantothenate + ATP + L-Cysteine => N-((R)-4-Phosphopantothenoyl)-L-cysteine + AMP + H+ + Diphosphate  (cytosol)
   Genes: WP_067478174.1

Calvin cycle/Pentose phosphate pathway
1. Phosphoribulokinase (PRUK), EC 2.7.1.19
   ATP + D-Ribulose 5-phosphate => ADP + H+ + D-Ribulose 1,5-bisphosphate  (cytosol)
   Genes: WP_083983486.1

Vitamin B6 metabolism
1. Pyridoxine oxidase (PYDXNO), EC 1.4.3.5
   O2 + Pyridoxine => Hydrogen peroxide + Pyridoxal  (cytosol)
   Genes: WP_067491594.1

Pyridoxine Metabolism
1. Pyridoxal oxidase (PYDXO), EC 1.4.3.5
   2 Hydrogen peroxide + Pyridoxamine => 2 H2O + Ammonium + 0.5 O2 + Pyridoxal  (cytosol)
   Genes: WP_067491594.1

Alternate Carbon source
1. Raffinose hydrolase (RAFHpp), EC 3.2.1.26
   H2O + Raffinose => D-Fructose + Melibiose  (periplasm)

Carbon fixation
1. Ribulose-bisphosphate carboxylase (RBCh), EC 4.1.1.39
   O2 + D-Ribulose 1,5-bisphosphate => 2-Phosphoglycolate + 3-Phospho-D-glycerate + 2 H+  (cytosol)
   Genes: WP_067485149.1 and WP_067485152.1

Secondary transporters
1. D sorbitol transport in via proton symport (SBTt2)
   H+ [extracellular space] + D-Sorbitol [extracellular space] => H+ [cytosol] + D-Sorbitol [cytosol]

Cofactor Metabolism
1. SHCHCS
   Isochorismate + Succinic semialdehyde => 2-Succinyl-6-hydroxy-2,4-cyclohexadiene-1-carboxylate + Pyruvate  (cytosol)
   Genes: WP_067472093.1
2. SHCHF2
   Fe2+ + Sirohydrochlorin 2 => 2 H+ + Siroheme  (cytosol)
   Genes: WP_083982587.1

Lipopolysaccharide biosynthesis
1. DTDP-4-dehydrorhamnose reductase (TDPDRRr), EC 1.1.1.133
   DTDP-L-rhamnose + Nicotinamide adenine dinucleotide phosphate <=> DTDP-4-dehydro-6-deoxy-L-mannose + H+ + Nicotinamide adenine dinucleotide phosphate - reduced  (cytosol)
   Genes: WP_067478652.1

Cofactor and Prosthetic Group Metabolism
1. Hydrogen peroxide reductase (thioredoxin) (THIORDXi), EC 1.11.1.16
   Hydrogen peroxide + Reduced thioredoxin => 2 H2O + Oxidized thioredoxin  (cytosol)
   Genes: WP_067482027.1 or (WP_067471843.1 and WP_083983356.1) or (WP_067486921.1 and WP_083983356.1) or (WP_067487375.1 and WP_083983356.1) or (WP_067492029.1 and WP_083983356.1)

UREA CYCLE
1. Urease (UREA), EC 3.5.1.5
   2 H+ + H2O + Urea => CO2 + 2 Ammonium  (cytosol)
   Genes: WP_067479706.1 and WP_067479708.1 and WP_067479710.1

Xylan Metabolism
1. Exo-xylosidase (XYLOS2)
   2 H2O + Xylotriose <=> 3 D-Xylose  (cytosol)
   Genes: WP_067481407.1
2. Exo-xylosidase (XYLOS3)
   H2O + Xylobiose <=> 2 D-Xylose  (cytosol)
   Genes: WP_067481407.1